Pentose phosphate pathway in Marinicauda pacifica

Class: Carbohydrate degradation. Proteins placed by automatic annotation (unreviewed entries).

Sub-pathway: D-ribose 5-phosphate from D-ribulose 5-phosphate (non-oxidative stage)
Step 1 of 1: ribose-5-phosphate isomerase (EC 5.3.1.6). Genes: rpiA (E5162_03195, A0A4S2HEJ0)
  aldehydo-D-ribose 5-phosphate = D-ribulose 5-phosphate [RHEA:14657]
